N-acetylmuramate degradation in Nocardiopsis alborubida

Class: Amino-sugar metabolism. Proteins placed by automatic annotation (unreviewed entries).

Member: N-acetylmuramic acid 6-phosphate etherase (EC 4.2.1.126). Genes: murQ (HGB44_29875, A0A7X6RTX3)
  N-acetyl-D-muramate 6-phosphate + H2O = N-acetyl-D-glucosamine 6-phosphate + (R)-lactate [RHEA:26410]
